# Arabinogalactan biosynthesis - Mycobacterium - Cellulomonas xiejunii
KEGG pathway cxie00572
Organism: Cellulomonas xiejunii (Prokaryotes > Bacteria > Actinomycetota > Cellulomonas)
Genes are placed on KEGG's reference pathway by orthology. The organism may not use every step.
Class: Metabolism > Glycan biosynthesis and metabolism

Just like lipoarabinomannan (map00571), arabinogalactan (AG) is a major heteropolysaccharide found on the mycobacterium cell wall. AG consists of a linear galactan chain of galactofuranosyl (Galf) residues covalently connected to peptidoglycan (PG), with branches of three similar arabinan chains comprising arabinofuranosyl (Araf) residues. The non-reducing ends of arabinans are often covalently attached to the long fatty acids of mycolic acids. Thus, the covalently linked network of PG and mycolylated AG, termed the mycolyl-arabinogalactan-peptidoglycan (mAGP) complex, forms an exceptionally robust cell wall and provides a permeability barrier to antibiotics.

Reactions:
  Decaprenol phosphate + UDP-N-acetyl-D-glucosamine => GlcNAc-pyrophosphoryldecaprenol. UDP-N-acetyl-D-glucosamine + Decaprenol phosphate <=> UMP + GlcNAc-pyrophosphoryldecaprenol (R12075, EC 2.7.8.35). Catalysed by UDP-GlcNAc:undecaprenyl-phosphate/decaprenyl-phosphate GlcNAc-1-phosphate transferase: NP048_05475.
  GlcNAc-pyrophosphoryldecaprenol + dTDP-L-rhamnose => Rhamnosyl-N-acetyl-glucosaminyl-decaprenyl diphosphate. dTDP-L-rhamnose + GlcNAc-pyrophosphoryldecaprenol <=> dTDP + Rhamnosyl-N-acetyl-glucosaminyl-decaprenyl diphosphate (R12077, EC 2.4.1.289). Catalysed by N-acetylglucosaminyl-diphospho-decaprenol L-rhamnosyltransferase: NP048_11825.

Compounds on the reference map, across all species:
Arabinogalactan; Decaprenol phosphate; dTDP-L-rhamnose; Crosslinked peptidoglycan; AGP; Mycobacterial trehalose monomycolate; Trehalose monomycolate; mAGP; UDP-N-acetyl-D-glucosamine; GlcNAc-pyrophosphoryldecaprenol; Rhamnosyl-N-acetyl-glucosaminyl-decaprenyl diphosphate; Glycolipid 3; Glycolipid 4; Glycolipid 5; C50-P-P-GlcNAc-Rha-linked galactan polymer; (Araf)1 (Galf)12 (GlcNAc)1 (LRha)1 (PP-C50)1; UDP-alpha-D-galactofuranose

Related pathways:
  Mycolic acid biosynthesis; Amino sugar and nucleotide sugar metabolism; Polyketide sugar unit biosynthesis; Peptidoglycan biosynthesis
